One subsystem of EMBL GEMs Belliella pelovolcani DSM 46698, a genome-scale metabolic model of Belliella pelovolcani DSM 46698: 6 reactions and 3 genes.
The model file names no subsystems; reactions are grouped by the subsystem or pathway that their identifiers have in BiGG, VMH, KEGG or MetaCyc, so a group may be only a fragment of its pathway.

1. Allantoinase, EC 3.5.2.5
   Allantoin + H2O -> Allantoate + H+  (cytosol)
   Genes: WP_076497601.1

2. GLYCL 2, EC 2.1.2.10
   CO2 + 5,10-Methylenetetrahydrofolate + Nicotinamide adenine dinucleotide - reduced + Ammonium -> Glycine + Nicotinamide adenine dinucleotide + 5,6,7,8-Tetrahydrofolate  (cytosol)
   Genes: WP_076498921.1

3. Carboxylic acid dissociation
   CO2 + H2O <-> Carbonic acid  (cytosol)
   Genes: WP_076498846.1

4. Nitrite Reductase (Ubiquinole-8, periplasm)
   3 Ubiquinol-8 [cytosol] + 2 H+ [periplasm] + Nitrite [periplasm] -> 3 Ubiquinone-8 [cytosol] + 2 H2O [periplasm] + Ammonium [periplasm]

5. Nitrite Reductase (Menaquinole-8, periplasm)
   3 Menaquinol 8 [cytosol] + 2 H+ [periplasm] + Nitrite [periplasm] -> 3 Menaquinone 8 [cytosol] + 2 H2O [periplasm] + Ammonium [periplasm]

6. Ureidoglycolate hydrolase, EC 3.5.3.19
   2 H+ + H2O + (-)-Ureidoglycolate -> CO2 + Glyoxylate + 2 Ammonium  (cytosol)

Subsystem: Nitrogen metabolism